MapMan bin: Vesicle trafficking > retrograde trafficking > Coat protein I (COPI) coatomer machinery > coat protein complex > cargo adaptor F-subcomplex
Species: Beta vulgaris subsp. vulgaris
Database: MapMan bin assignment (MapMan store resource 534)
Identifier: 22.2.1.1.4
Parent bin: Vesicle trafficking > retrograde trafficking > Coat protein I (COPI) coatomer machinery > coat protein complex
Child terms with annotated genes: Vesicle trafficking > retrograde trafficking > Coat protein I (COPI) coatomer machinery > coat protein complex > cargo adaptor F-subcomplex > subunit beta (1); Vesicle trafficking > retrograde trafficking > Coat protein I (COPI) coatomer machinery > coat protein complex > cargo adaptor F-subcomplex > subunit gamma (1); Vesicle trafficking > retrograde trafficking > Coat protein I (COPI) coatomer machinery > coat protein complex > cargo adaptor F-subcomplex > subunit delta (2); Vesicle trafficking > retrograde trafficking > Coat protein I (COPI) coatomer machinery > coat protein complex > cargo adaptor F-subcomplex > subunit zeta (1)

Vesicle trafficking > retrograde trafficking > Coat protein I (COPI) coatomer machinery > coat protein complex > cargo adaptor F-subcomplex > subunit beta (1):
- bv7_177690_dkds

Vesicle trafficking > retrograde trafficking > Coat protein I (COPI) coatomer machinery > coat protein complex > cargo adaptor F-subcomplex > subunit gamma (1):
- bv9_217580_idyz

Vesicle trafficking > retrograde trafficking > Coat protein I (COPI) coatomer machinery > coat protein complex > cargo adaptor F-subcomplex > subunit delta (2):
- bv8_197370_upei
- bv9_219960_toqw

Vesicle trafficking > retrograde trafficking > Coat protein I (COPI) coatomer machinery > coat protein complex > cargo adaptor F-subcomplex > subunit zeta (1):
- bv7_170390_iege
